Organism: Kribbella antibiotica. Proteins placed by automatic annotation (unreviewed entries).

Member: N-acetylmuramic acid 6-phosphate etherase (EC 4.2.1.126). Genes: murQ (E1263_11910, A0A4R4ZNE1)
  N-acetyl-D-muramate 6-phosphate + H2O = N-acetyl-D-glucosamine 6-phosphate + (R)-lactate [RHEA:26410]

Pathway: N-acetylmuramate degradation (amino-sugar metabolism) in Kribbella antibiotica.
